Organism: Aspergillus taichungensis. Proteins placed by automatic annotation (unreviewed entries).

Member: glycogen(starch) synthase (EC 2.4.1.11). Genes: BDW42DRAFT_120789 (A0A2J5I7F2)
  [(1->4)-alpha-D-glucosyl](n) + UDP-alpha-D-glucose = [(1->4)-alpha-D-glucosyl](n+1) + UDP + H(+) [RHEA:18549]
Other members. Genes: BDW42DRAFT_164121 (A0A2J5I1V2), BDW42DRAFT_183013 (A0A2J5I6B2)

Pathway: glycogen biosynthesis (glycan biosynthesis) in Aspergillus taichungensis.
